Protein ubiquitination in Ascochyta rabiei

Class: Protein modification. Proteins placed by automatic annotation (unreviewed entries).

Other members. Genes: ST47_g10495 (A0A162VCW4), ST47_g9337 (A0A162XE66), ST47_g9348 (A0A162XEJ9), ST47_g8153 (A0A162ZMR0), ST47_g8133 (A0A162ZN93), ST47_g7339 (A0A163B0B5), ST47_g7002 (A0A163BN25), ST47_g6739 (A0A163BZH4), ST47_g5589 (A0A163DR94), ST47_g5146 (A0A163EJW3), ST47_g5051 (A0A163EQ69), ST47_g4889 (A0A163EXD3), ST47_g4654 (A0A163F9G6), ST47_g3812 (A0A163GYY8), ST47_g3335 (A0A163HVK2), ST47_g2381 (A0A163JRR4)
